UDP-alpha-D-xylose biosynthesis in Rotaria socialis

Class: Nucleotide-sugar biosynthesis. Proteins placed by automatic annotation (unreviewed entries).

Sub-pathway: UDP-alpha-D-xylose from UDP-alpha-D-glucuronate
Step 1 of 1: UDP-glucuronate decarboxylase (EC 4.1.1.35). Genes: UJA718_LOCUS4556 (A0A820NLZ4), UJA718_LOCUS32457 (A0A821DZQ4)
  UDP-alpha-D-glucuronate + H(+) = UDP-alpha-D-xylose + CO2 [RHEA:23916]

Not placed at a step:
Other members. Genes: UJA718_LOCUS42276 (A0A821QHI5)
